Pathway: N-Glycan biosynthesis - Marmota marmota marmota (Alpine marmot)
KEGG pathway mmma00510
Organism: Marmota marmota marmota (Alpine marmot) (Eukaryotes > Animals > Mammals > Rodents)
The steps and any description are KEGG's general ones. This genome's genes are matched to them by orthology.
Class: Metabolism > Glycan biosynthesis and metabolism

N-glycans or asparagine-linked glycans are major constituents of glycoproteins in eukaryotes. N-glycans are covalently attached to asparagine with the consensus sequence of Asn-X-Ser/Thr by an N-glycosidic bond, GlcNAc b1- Asn. Biosynthesis of N-glycans begins on the cytoplasmic face of the ER membrane with the transferase reaction of UDP-GlcNAc and the lipid-like precursor P-Dol (dolichol phosphate) to generate GlcNAc a1- PP-Dol. After sequential addition of monosaccharides by ALG glycosyltransferases, the N-glycan precursor is attached by the OST (oligosaccharyltransferase) complex to the polypeptide chain that is being synthesized and translocated through the ER membrane. The protein-bound N-glycan precursor is subsequently trimmed, extended, and modified in the ER and Golgi by a complex series of reactions catalyzed by membrane-bound glycosidases and glycosyltransferases. N-glycans thus synthesized are classified into three types: high-mannose type, complex type, and hybrid type. Defects in N-glycan biosynthesis lead to a variety of human diseases known as congenital disorders of glycosylation.

## N-glycan precursor biosynthesis (module M00055, complete in this genome)
1) Dolichyl phosphate => N-Acetyl-D-glucosaminyldiphosphodolichol. UDP-N-acetyl-alpha-D-glucosamine + Dolichyl phosphate <=> UMP + N-Acetyl-D-glucosaminyldiphosphodolichol (R05969, EC 2.7.8.15). Catalysed by UDP-N-acetylglucosamine--dolichyl-phosphate N-acetylglucosaminephosphotransferase: Dpagt1 (107145785).
2) N-Acetyl-D-glucosaminyldiphosphodolichol => N,N'-Chitobiosyldiphosphodolichol. UDP-N-acetyl-D-glucosamine + N-Acetyl-D-glucosaminyldiphosphodolichol <=> UDP + N,N'-Chitobiosyldiphosphodolichol (R05970, EC 2.4.1.141). Catalysed by beta-1,4-N-acetylglucosaminyltransferase: Alg13 (107152398); beta-1,4-N-acetylglucosaminyltransferase: Alg14 (107155082).
3) N,N'-Chitobiosyldiphosphodolichol => (GlcNAc)2 (Man)1 (PP-Dol)1. GDP-D-mannose + N,N'-Chitobiosyldiphosphodolichol <=> GDP + G00003 (R05972, EC 2.4.1.142). Catalysed by beta-1,4-mannosyltransferase: Alg1 (107146642).
4) (GlcNAc)2 (Man)1 (PP-Dol)1 => (GlcNAc)2 (Man)2 (PP-Dol)1. GDP-D-mannose + G00003 <=> GDP + G00004 (R05973, EC 2.4.1.132). Catalysed by alpha-1,3/alpha-1,6-mannosyltransferase: Alg2 (107147759).
5) (GlcNAc)2 (Man)2 (PP-Dol)1 => (GlcNAc)2 (Man)3 (PP-Dol)1. GDP-D-mannose + G00004 <=> GDP + G00005 (R06238, EC 2.4.1.257). Catalysed by alpha-1,3/alpha-1,6-mannosyltransferase: Alg2.
6) (GlcNAc)2 (Man)3 (PP-Dol)1 => (GlcNAc)2 (Man)4 (PP-Dol)1. G00005 + GDP-D-mannose <=> G10526 + GDP (R06127, EC 2.4.1.131). Catalysed by alpha-1,2-mannosyltransferase: Alg11 (107141012).
7) (GlcNAc)2 (Man)4 (PP-Dol)1 => (GlcNAc)2 (Man)5 (PP-Dol)1. G10526 + GDP-D-mannose <=> G00006 + GDP (R06128, EC 2.4.1.131). Catalysed by alpha-1,2-mannosyltransferase: Alg11.
8) (GlcNAc)2 (Man)5 (PP-Dol)1 => (GlcNAc)2 (Man)6 (PP-Dol)1. Dolichyl phosphate D-mannose + G00006 <=> Dolichyl phosphate + G10595 (R06258, EC 2.4.1.258). Catalysed by alpha-1,3-mannosyltransferase: Alg3 (107154320).
9) (GlcNAc)2 (Man)6 (PP-Dol)1 => (GlcNAc)2 (Man)7 (PP-Dol)1. Dolichyl phosphate D-mannose + G10595 <=> Dolichyl phosphate + G10596 (R06259, EC 2.4.1.259). Catalysed by alpha-1,2-mannosyltransferase: Alg9 (107145867).
10) (GlcNAc)2 (Man)7 (PP-Dol)1 => (GlcNAc)2 (Man)8 (PP-Dol)1. Dolichyl phosphate D-mannose + G10596 <=> Dolichyl phosphate + G10597 (R06260, EC 2.4.1.260). Catalysed by alpha-1,6-mannosyltransferase: Alg12 (107160235).
11) (GlcNAc)2 (Man)8 (PP-Dol)1 => (GlcNAc)2 (Man)9 (PP-Dol)1. Dolichyl phosphate D-mannose + G10597 <=> Dolichyl phosphate + G00007 (R06261, EC 2.4.1.261). Catalysed by alpha-1,2-mannosyltransferase: Alg9.
12) From the substrate of step 1: Dolichyl phosphate => Dolichyl beta-D-glucosyl phosphate. UDP-glucose + Dolichyl phosphate <=> UDP + Dolichyl beta-D-glucosyl phosphate (R01005, EC 2.4.1.117). Catalysed by dolichyl-phosphate beta-glucosyltransferase: Alg5 (107140992).
13) Dolichyl beta-D-glucosyl phosphate + (GlcNAc)2 (Man)9 (PP-Dol)1 => (Glc)1 (GlcNAc)2 (Man)9 (PP-Dol)1. Dolichyl D-glucosyl phosphate + G00007 <=> Dolichyl phosphate + G10598 (R06262, EC 2.4.1.267). Catalysed by alpha-1,3-glucosyltransferase: Alg6 (107141694).
14) (Glc)1 (GlcNAc)2 (Man)9 (PP-Dol)1 => (Glc)2 (GlcNAc)2 (Man)9 (PP-Dol)1. Dolichyl D-glucosyl phosphate + G10598 <=> Dolichyl phosphate + G10599 (R06263, EC 2.4.1.265). Catalysed by alpha-1,3-glucosyltransferase: Alg8 (107135473).
15) (Glc)2 (GlcNAc)2 (Man)9 (PP-Dol)1 => (Glc)3 (GlcNAc)2 (Man)9 (PP-Dol)1. Dolichyl D-glucosyl phosphate + G10599 <=> Dolichyl phosphate + G00008 (R06264, EC 2.4.1.256). Catalysed by alpha-1,2-glucosyltransferase: Alg10 (107148548).

## N-glycan biosynthesis, complex type (module M00075, complete in this genome)
1) (GlcNAc)3 (Man)5 (Asn)1 => (GlcNAc)3 (Man)3 (Asn)1. G00013 + 2 H2O <=> G00014 + 2 alpha-D-Mannose (R05984, EC 3.2.1.114). Catalysed by alpha-mannosidase II: Man2a2 (107148410), Man2a1 (107150060).
2) (GlcNAc)3 (Man)3 (Asn)1 => (GlcNAc)4 (Man)3 (Asn)1. UDP-N-acetyl-D-glucosamine + G00014 <=> UDP + G00015 (R05985, EC 2.4.1.143). Catalysed by alpha-1,6-mannosyl-glycoprotein beta-1,2-N-acetylglucosaminyltransferase: Mgat2 (107146801).
3) (GlcNAc)4 (Man)3 (Asn)1 => (GlcNAc)5 (Man)3 (Asn)1. UDP-N-acetyl-D-glucosamine + G00015 <=> UDP + G00019 (R05986, EC 2.4.1.144). Catalysed by beta-1,4-mannosyl-glycoprotein beta-1,4-N-acetylglucosaminyltransferase: Mgat3 (107155867).
4) From the product of step 2: (GlcNAc)4 (Man)3 (Asn)1 => (GlcNAc)5 (Man)3 (Asn)1. UDP-N-acetyl-D-glucosamine + G00015 <=> UDP + G00020 (R05987, EC 2.4.1.145). Catalysed by alpha-1,3-mannosylglycoprotein beta-1,4-N-acetylglucosaminyltransferase A/B: Mgat4d (107141096), Mgat4a (107154018), Mgat4b (107159791).
5) (GlcNAc)5 (Man)3 (Asn)1 => (GlcNAc)6 (Man)3 (Asn)1. UDP-N-acetyl-D-glucosamine + G00020 <=> UDP + G00021 (R05991, EC 2.4.1.155). Catalysed by alpha-1,3(6)-mannosylglycoprotein beta-1,6-N-acetyl-glucosaminyltransferase: Mgat5 (107155737); mannosyl alpha-1,6-glycoprotein beta-1,6-N-acetyl-glucosaminyltransferase, isozyme B: Mgat5b (107157852).
6) (GlcNAc)6 (Man)3 (Asn)1 => (GlcNAc)7 (Man)3 (Asn)1. UDP-N-acetyl-D-glucosamine + G00021 <=> UDP + G00022 (R05992, EC 2.4.1.201). Catalysed by alpha-1,3-mannosylglycoprotein beta-1,4-N-acetylglucosaminyltransferase C: Mgat4c (107140027).
7) From the product of step 2: (GlcNAc)4 (Man)3 (Asn)1 => Core fucose. GDP-L-fucose + G00015 <=> GDP + Core fucose (R05988, EC 2.4.1.68). Catalysed by glycoprotein 6-alpha-L-fucosyltransferase: Fut8 (107146180).
8) Core fucose => (Gal)2 (GlcNAc)4 (LFuc)1 (Man)3 (Asn)1. 2 UDP-D-galactose + Core fucose <=> 2 UDP + G00017 (R05989, EC 2.4.1.38). Catalysed by beta-1,4-galactosyltransferase 1: B4galt1 (107147853); beta-1,4-galactosyltransferase 2: B4galt2 (107141850); beta-1,4-galactosyltransferase 3: B4galt3 (107147476), 125617682.
9) (Gal)2 (GlcNAc)4 (LFuc)1 (Man)3 (Asn)1 => DS 3. 2 CMP-N-acetylneuraminate + G00017 <=> 2 CMP + DS 3 (R05990, EC 2.4.3.1). Catalysed by beta-galactoside alpha-2,6-sialyltransferase (sialyltransferase 1): St6gal1 (107154359).

## N-glycan precursor trimming (module M00073, partly present)
1) (Glc)3 (GlcNAc)2 (Man)9 (Asn)1 => (Glc)2 (GlcNAc)2 (Man)9 (Asn)1. H2O + G00009 <=> beta-D-Glucose + G00171 (R05979, EC 3.2.1.106). Catalysed by mannosyl-oligosaccharide glucosidase: Mogs (107154218).
2) (Glc)2 (GlcNAc)2 (Man)9 (Asn)1 => (Glc)1 (GlcNAc)2 (Man)9 (Asn)1. Reaction R05980. No gene is listed for this step.
3) (Glc)1 (GlcNAc)2 (Man)9 (Asn)1 => (GlcNAc)2 (Man)9 (Asn)1. Reaction R05981. No gene is listed for this step.
4) (GlcNAc)2 (Man)9 (Asn)1 => (GlcNAc)2 (Man)8 (Asn)1. H2O + G00011 <=> D-Mannose + G10694 (R06722, EC 3.2.1.209). Catalysed by endoplasmic reticulum Man9GlcNAc2 1,2-alpha-mannosidase: Man1b1 (107159191).
5) (GlcNAc)2 (Man)8 (Asn)1 => (GlcNAc)2 (Man)5 (Asn)1. G10694 + 3 H2O <=> G00012 + 3 D-Mannose (R12479, EC 3.2.1.113). Catalysed by mannosyl-oligosaccharide alpha-1,2-mannosidase: Man1c1 (107141546), Man1a1 (107155003), Man1a2 (107156198).

## Further reactions
  (Glc)3 (GlcNAc)2 (Man)9 (PP-Dol)1 + Protein asparagine => Dolichyl diphosphate + (Glc)3 (GlcNAc)2 (Man)9 (Asn)1. Protein asparagine + G00008 <=> Dolichyl diphosphate + G00009 (R05976, EC 2.4.99.18). Catalysed by dolichyl-diphosphooligosaccharide---protein glycosyltransferase subunit 4: Ost4 (107137432), 107160442; dolichyl-diphosphooligosaccharide---protein glycosyltransferase: Stt3b (107145532), Stt3a (107153492); dolichyl-diphosphooligosaccharide---protein glycosyltransferase subunit 1 (ribophorin I): Rpn1 (107160098); dolichyl-diphosphooligosaccharide---protein glycosyltransferase subunit 2 (ribophorin II): Rpn2 (107138283); dolichyl-diphosphooligosaccharide---protein glycosyltransferase subunit DAD1/OST2: Dad1 (107148301); dolichyl-diphosphooligosaccharide---protein glycosyltransferase subunit DDOST/WBP1: Ddost (107142168); dolichyl-diphosphooligosaccharide---protein glycosyltransferase subunit MAGT1/TUSC3: Tusc3 (107142610), Magt1 (107159290); oligosaccharyltransferase complex subunit OSTC: Ostc (107141380); transmembrane protein 258: Tmem258 (107135905), 107160459; dolichyl-diphosphooligosaccharide--protein glycosyltransferase subunit KCP2: 107137787, Krtcap2 (107156726).
  Dolichol => Dolichyl phosphate. CTP + Dolichol <=> CDP + Dolichyl phosphate (R01018, EC 2.7.1.108). Catalysed by dolichol kinase: Dolk (107152019).
  GDP-mannose + Dolichyl phosphate => Dolichyl phosphate D-mannose. GDP-mannose + Dolichyl phosphate <=> GDP + Dolichyl phosphate D-mannose (R01009, EC 2.4.1.83). Catalysed by dolichol-phosphate mannosyltransferase: Dpm1 (107137238); dolichol phosphate-mannose biosynthesis regulatory protein: Dpm2 (107152057); dolichol-phosphate mannosyltransferase subunit 3: Dpm3 (107156727).
  (GlcNAc)2 (Man)5 (Asn)1 => (GlcNAc)3 (Man)5 (Asn)1. UDP-N-acetyl-D-glucosamine + G00012 <=> UDP + G00013 (R05983, EC 2.4.1.101). Catalysed by alpha-1,3-mannosyl-glycoprotein beta-1,2-N-acetylglucosaminyltransferase: Mgat1 (107160557).
  Dolichyl diphosphate => Dolichyl phosphate. Dolichyl diphosphate + H2O <=> Dolichyl phosphate + Orthophosphate (R01004, EC 3.6.1.43). Catalysed by dolichyldiphosphatase: Dolpp1 (107152015).
  Polyprenol => Dolichol. Dolichol + NADP+ <=> Polyprenol + NADPH + H+ (R12299, EC 1.3.1.94). Catalysed by 3-oxo-5-alpha-steroid 4-dehydrogenase 3 / polyprenol reductase: Srd5a3 (107138961).
  Polyprenol => ditrans,polycis-Polyprenal. Polyprenol + NAD+ <=> ditrans,polycis-Polyprenal + NADH + H+ (R13402, EC 1.1.1.441). Catalysed by polyprenol dehydrogenase [NAD(P)H]: Dhrsx (107160191).
  ditrans,polycis-Polyprenal => Dolichal. Dolichal + NADP+ <=> ditrans,polycis-Polyprenal + NADPH + H+ (R13444, EC 1.3.1.94). Catalysed by 3-oxo-5-alpha-steroid 4-dehydrogenase 3 / polyprenol reductase: Srd5a3.
  Dolichal => Dolichol. Dolichol + NADP+ <=> Dolichal + NADPH + H+ (R13403, EC 1.1.1.441). Catalysed by polyprenol dehydrogenase [NAD(P)H]: Dhrsx.

## Interactions and regulation (reference wiring, genes placed by orthology)
  Man1b1 is linked to Man1c1/Man1a1/Man1a2 (relation type not given).
  Man1c1/Man1a1/Man1a2 is linked to Mgat1 (relation type not given).

## Other genes on the map
  St6gal2 (107154044): beta-galactoside alpha-2,6-sialyltransferase 2 [K00779; EC 2.4.3.1]

## Modules complete in this genome
  N-glycan precursor biosynthesis (M00055)
  N-glycosylation by oligosaccharyltransferase (M00072)
  N-glycan biosynthesis, complex type (M00075)
